# Methylglyoxal Degradation II (SMP0530128)

Organism: Parabacteroides goldsteinii dnLKV18
Category: Metabolite Pathway / Metabolic
Propagated by homology from SMP0002096

## Description
The most common pathway for methylglyoxal detoxification is the glyoxalase system, which is composed of two enzymes that together convert methylglyoxal to (R)-lactate in the presence of glutathione. However, in E. coli, a single enzyme, glyoxalase III, catalyzes this conversion in a single step without involvement of glutathione. Activity of glyoxalase III increases at the transition to stationary phase and expression is dependent on RpoS, suggesting that this pathway may be important during stationary phase. (EcoCyc)

## Genes in the diagram
C803_01483, C803_01840

## Compounds and other labels in the diagram
Acetyl-CoA; an ubiquinol ; D-Lactic acid; Hydrogen Ion; L-Threonine; Protein; Pyruvaldehyde; Pyruvate; Pyruvic acid; ubiquinone; Water